Pathway: Sphingolipid metabolism - Pseudoalteromonas marina
KEGG pathway pmaa00600
Organism: Pseudoalteromonas marina (Prokaryotes > Bacteria > other Gammaproteobacteria > Pseudoalteromonas)
Genes are placed on KEGG's reference pathway by orthology. The organism may not use every step.
Class: Metabolism > Lipid metabolism

## Reactions
  Digalactosylceramide => Galactosylceramide. Digalactosylceramide + H2O <=> Galactosylceramide + D-Galactose (R04019, EC 3.2.1.22). Catalysed by alpha-galactosidase: CPA52_01130.
  Lactosylceramide => Glucosylceramide. Lactosylceramide + H2O <=> Glucosylceramide + D-Galactose (R03355, EC 3.2.1.23). Catalysed by beta-galactosidase: lacZ (CPA52_12840).
  alpha-D-Galactosyl-(1->4)-beta-D-galactosyl-(1->4)-beta-D-glucosyl-(1<->1)-ceramide => Lactosylceramide. alpha-D-Galactosyl-(1->4)-beta-D-galactosyl-(1->4)-beta-D-glucosyl-(1<->1)-ceramide + H2O <=> D-Galactose + Lactosylceramide (R03618, EC 3.2.1.22). Catalysed by alpha-galactosidase: CPA52_01130.
